Organism: Pseudomonas jinjuensis. Proteins placed by automatic annotation (unreviewed entries).

Sub-pathway: (S)-malate from isocitrate
Step 2 of 2: malate synthase (EC 2.3.3.9). Genes: glcB (SAMN05216193_110106, A0A1H0IRH2)
  glyoxylate + acetyl-CoA + H2O = (S)-malate + CoA + H(+) [RHEA:18181]

Pathway: glyoxylate cycle (carbohydrate metabolism) in Pseudomonas jinjuensis.
